Organism: Neoundibacterium piscinae. Proteins placed by automatic annotation (unreviewed entries).

Member: chorismate lyase (EC 4.1.3.40). Genes: ubiC (EJG51_016950, A0A6M4A9N1)
  chorismate = 4-hydroxybenzoate + pyruvate [RHEA:16505]
Member: 4-hydroxybenzoate polyprenyltransferase (EC 2.5.1.39). Genes: ubiA (EJG51_015855, A0A6M4A6S2)
  all-trans-octaprenyl diphosphate + 4-hydroxybenzoate = 4-hydroxy-3-(all-trans-octaprenyl)benzoate + diphosphate [RHEA:27782]
Member: 2-methoxy-6-polyprenyl-1,4-benzoquinol methylase (EC 2.1.1.201); demethylmenaquinone methyltransferase (EC 2.1.1.163). Genes: ubiE (EJG51_015075, A0A6M4A874)
  a 2-methoxy-6-(all-trans-polyprenyl)benzene-1,4-diol + S-adenosyl-L-methionine = a 5-methoxy-2-methyl-3-(all-trans-polyprenyl)benzene-1,4-diol + S-adenosyl-L-homocysteine + H(+) [RHEA:28286]
  a 2-demethylmenaquinol + S-adenosyl-L-methionine = a menaquinol + S-adenosyl-L-homocysteine + H(+) [RHEA:42640]
Member: 4-hydroxy-3-polyprenylbenzoate decarboxylase (EC 4.1.1.98). Genes: ubiD (EJG51_002595, A0A6M4A160)
  a 4-hydroxy-3-(all-trans-polyprenyl)benzoate + H(+) = a 2-(all-trans-polyprenyl)phenol + CO2 [RHEA:41680]
Member: 3-demethylubiquinol 3-O-methyltransferase (EC 2.1.1.64); 2-polyprenyl-6-hydroxyphenol methylase (EC 2.1.1.222). Genes: ubiG (EJG51_016365, A0A6M4A9F8)
  a 3-demethylubiquinol + S-adenosyl-L-methionine = a ubiquinol + S-adenosyl-L-homocysteine + H(+) [RHEA:44380]
  a 3-(all-trans-polyprenyl)benzene-1,2-diol + S-adenosyl-L-methionine = a 2-methoxy-6-(all-trans-polyprenyl)phenol + S-adenosyl-L-homocysteine + H(+) [RHEA:31411]
Member: 3-demethoxyubiquinol 3-hydroxylase (EC 1.14.99.60). Genes: coq7 (EJG51_008320, A0A6M4A503)
  a 5-methoxy-2-methyl-3-(all-trans-polyprenyl)benzene-1,4-diol + AH2 + O2 = a 3-demethylubiquinol + A + H2O [RHEA:50908]
Other members. Genes: ubiV (EJG51_003670, A0A6M4A170), ubiU (EJG51_003675, A0A6M4A3G5), ubiK (EJG51_010985, A0A6M4A6E5), ubiJ (EJG51_015085, A0A6M4A6F0), ubiB (EJG51_015090, A0A6M4A6Z5)

Pathway: ubiquinone biosynthesis (cofactor biosynthesis) in Neoundibacterium piscinae.
